# Sulfur metabolism - Dyella thailandensis
KEGG pathway dtd00920
Organism: Dyella thailandensis (Prokaryotes > Bacteria > other Gammaproteobacteria > Dyella)
Derived from the reference map by orthology, which does not show that the pathway is active here.
Only part of this genome's gene assignments is listed here.
Class: Metabolism > Energy metabolism

[Reactions]
Sulfate <=> Adenylyl sulfate. ATP + Sulfate <=> Diphosphate + Adenylyl sulfate (R00529, EC 2.7.7.4). Catalysed by sulfate adenylyltransferase subunit 2: cysD (ACQVBX_17715).
